AGORA2 Lactobacillus gasseri JV V03: Flavonoid, isoflavonoid, and polyphenol metabolism
Organism: Lactobacillus gasseri JV V03
16 reactions and 13 genes.
Reactions are grouped by the subsystem they have in other AGORA2 strains.

reaction | equation | compartment | EC | gene rule | PMID
AMZMT: S-Adenosyl-L-methionine:zymosterol C-methyltransferase | S-Adenosyl-L-methionine + zymosterol <=> S-Adenosyl-L-homocysteine + Fecosterol + H+ | cytoplasm | - | HMPREF0514_RS03950 or WP_035429737.1 | -
CARTNLMT: S-Adenosyl-L-methionine: Cycloartenol Methyltransferase | S-Adenosyl-L-methionine + Cycloartenol <=> 24-Methylenecycloartanol + S-Adenosyl-L-homocysteine + H+ | cytoplasm | - | HMPREF0514_RS03950 or WP_035429737.1 | -
SMTHFMT: S-Adenosyl-L-methionine:5,7,4-trihydroxyflavone 4-O-methyltransferase | S-Adenosyl-L-methionine + Apigenin <=> Acacetin + S-Adenosyl-L-homocysteine + H+ | cytoplasm | - | HMPREF0514_RS04110 | -
DOLH: Deoxylimonate A-ring-lactonohydrolase | Deoxylimonate + H2O <=> Deoxylimononic acid D-ring-lactone + H+ | cytoplasm | - | WP_003648982.1 | -
HCCOAHCLT: hydroxycinnamoyl-CoA:anthocyanidin 3,5-diglucoside 5-O-glucoside-6-O-hydroxycinnamoyltransferase | Caffeoyl-CoA + Pelargonidin 3,5-di-beta-D-glucoside <=> CoA + H+ + Pelargonidin 3-glucoside 5-caffeoylglucoside | cytoplasm | - | HMPREF0514_RS06835 | -
HCCOAHCMLT: hydroxycinnamoyl-CoA:anthocyanidin 3,5-diglucoside 5-O-glucoside-6-O-hydroxycinnamoyltransferase | Caffeoyl-CoA + Delphinidin 3,5-diglucoside <=> CoA + Delphinidin 3-glucoside 5-caffoyl-glucoside + H+ | cytoplasm | - | HMPREF0514_RS06835 | -
HCCOAHCT: hydroxycinnamoyl-CoA:anthocyanidin 3,5-diglucoside 5-O-glucoside-6-O-hydroxycinnamoyltransferase | 4-coumaroyl-CoA(4-) + Pelargonidin 3,5-di-beta-D-glucoside <=> Pelargonidin 3-O-beta-D-glucoside 5-O-(6-coumaroyl-beta-D-glucoside) + CoA | cytoplasm | - | HMPREF0514_RS06835 | -
HCLCOAHCT: hydroxycinnamoyl-CoA:anthocyanidin 3,5-diglucoside 5-O-glucoside-6-O-hydroxycinnamoyltransferase | 4-coumaroyl-CoA(4-) + Delphinidin 3,5-diglucoside <=> Delphinidin 3-O-beta-D-glucoside 5-O-(6-coumaroyl-beta-D-glucoside) + CoA | cytoplasm | - | HMPREF0514_RS06835 | -
HCMLCOAHCLT: hydroxycinnamoyl-CoA:anthocyanidin 3,5-diglucoside 5-O-glucoside-6-O-hydroxycinnamoyltransferase | Caffeoyl-CoA + Cyanin <=> Cyanidin 3-glucoside 5-caffeoylglucoside + CoA + H+ | cytoplasm | - | HMPREF0514_RS06835 | -
HCMLCOAHCT: hydroxycinnamoyl-CoA:anthocyanidin 3,5-diglucoside 5-O-glucoside-6-O-hydroxycinnamoyltransferase | 4-coumaroyl-CoA(4-) + Cyanin <=> Cyanidin 3-O-beta-D-glucoside 5-O-(6-coumaroyl-beta-D-glucoside) + CoA | cytoplasm | - | HMPREF0514_RS06835 | -
MBFRLAAH: 4-Methylumbelliferyl-acetate acylhydrolase | 4-Methylumbelliferyl acetate + H2O <=> Acetate + H+ + Hymecromone | cytoplasm | - | WP_003649270.1 or LpgJCM5343_RS00560 [WP_003649626.1] or WP_035429836.1 | -
MNDLTOR: (R)-mandelate:NAD+ 2-oxidoreductase | NAD+ + (R)-Mandelate <=> Benzoylformate + H+ + NADH | cytoplasm | - | WP_003648929.1 or HMPREF0514_RS03515 | -
RCTRNLOR: (R)-(+)-Citronellal:NAD+ Oxidoreductase | H2O + NAD+ + (R)-(+)-Citronellal <=> Citronellate + 2 H+ + NADH | cytoplasm | - | WP_003648929.1 or HMPREF0514_RS03515 | -
SCTRNLOR: (S)-(-)-Citronellal:NAD+ Oxidoreductase | H2O + NAD+ + (S)-3,7-Dimethyloct-6-enal <=> Citronellate + 2 H+ + NADH | cytoplasm | - | WP_003648929.1 or HMPREF0514_RS03515 | -
VXNTHNNI: violaxanthin-neoxanthin isomerase (epoxide-opening) | Violaxanthin <=> Neoxanthin | cytoplasm | - | HMPREF0514_RS06255 or HMPREF0514_RS07070 or LpgJCM5343_RS01645 [WP_035430044.1] | -
VXTHNNXI: violaxanthin-neoxanthin isomerase (epoxide-opening) | 9-cis-Neoxanthin <=> 9-cis-Violaxanthin | cytoplasm | - | HMPREF0514_RS06255 or HMPREF0514_RS07070 or LpgJCM5343_RS01645 [WP_035430044.1] | -